L-tryptophan biosynthesis in Bacillus timonensis

Class: Amino-acid biosynthesis. Proteins placed by automatic annotation (unreviewed entries).

Sub-pathway: L-tryptophan from chorismate
Step 1 of 5: anthranilate synthase (EC 4.1.3.27). Genes: trpE (E1I69_01885, A0A4S3PYT8)
  chorismate + L-glutamine = anthranilate + pyruvate + L-glutamate + H(+) [RHEA:21732]
Step 2 of 5: anthranilate phosphoribosyltransferase (EC 2.4.2.18). Genes: trpD (E1I69_01890, A0A4S3PYU3)
  N-(5-phospho-beta-D-ribosyl)anthranilate + diphosphate = 5-phospho-alpha-D-ribose 1-diphosphate + anthranilate [RHEA:11768]
Step 3 of 5: phosphoribosylanthranilate isomerase (EC 5.3.1.24). Genes: trpF (E1I69_01900, A0A4V3V8F6)
  N-(5-phospho-beta-D-ribosyl)anthranilate = 1-(2-carboxyphenylamino)-1-deoxy-D-ribulose 5-phosphate [RHEA:21540]
Step 4 of 5: indole-3-glycerol-phosphate synthase (EC 4.1.1.48). Genes: trpC (E1I69_01895, A0A4S3Q107)
  1-(2-carboxyphenylamino)-1-deoxy-D-ribulose 5-phosphate + H(+) = (1S,2R)-1-C-(indol-3-yl)glycerol 3-phosphate + CO2 + H2O [RHEA:23476]
Step 5 of 5: tryptophan synthase (EC 4.2.1.20). Genes: trpB (E1I69_01905, A0A4S3PZJ2), trpA (E1I69_01910, A0A4S3PZL3)
  (1S,2R)-1-C-(indol-3-yl)glycerol 3-phosphate + L-serine = D-glyceraldehyde 3-phosphate + L-tryptophan + H2O [RHEA:10532]
